FAD biosynthesis in Rhodopseudomonas pseudopalustris

Class: Cofactor biosynthesis. Proteins placed by automatic annotation (unreviewed entries).

Sub-pathway: FAD from FMN
Step 1 of 1: FAD synthase (EC 2.7.7.2); riboflavin kinase (EC 2.7.1.26). Genes: SAMN05444123_11471 (A0A1H8WWA1)
  FMN + ATP + H(+) = FAD + diphosphate [RHEA:17237]
  riboflavin + ATP = FMN + ADP + H(+) [RHEA:14357]
